EMBL GEMs Leptospirillum ferrooxidans C2 3: Purine and Pyrimidine Biosynthesis
Organism: Leptospirillum ferrooxidans C2 3
24 reactions and 22 genes.
The model file names no subsystems; reactions are grouped by the subsystem or pathway that their identifiers have in BiGG, VMH, KEGG or MetaCyc, so a group may be only a fragment of its pathway.

- L-Aspartate + GTP + IMP => N6-(1,2-Dicarboxyethyl)-AMP + GDP + 2 H+ + Phosphate in the cytosol. Adenylosuccinate synthase (EC 6.3.4.4), encoded by WP_014450217.1.
- N6-(1,2-Dicarboxyethyl)-AMP <=> AMP + Fumarate in the cytosol. Adenylsuccinate lyase (EC 4.3.2.2), encoded by WP_014449323.1.
- (S)-2-[5-Amino-1-(5-phospho-D-ribosyl)imidazole-4-carboxamido]succinate <=> 5-Amino-1-(5-Phospho-D-ribosyl)imidazole-4-carboxamide + Fumarate in the cytosol. Adenylosuccinate lyase (EC 4.3.2.2), encoded by WP_014449323.1.
- 10-Formyltetrahydrofolate + 5-Amino-1-(5-Phospho-D-ribosyl)imidazole-4-carboxamide <=> 5-Formamido-1-(5-phospho-D-ribosyl)imidazole-4-carboxamide + 5,6,7,8-Tetrahydrofolate in the cytosol. Phosphoribosylaminoimidazolecarboxamide formyltransferase (EC 2.1.2.3), encoded by WP_014449579.1.
- H2O + IMP <=> 5-Formamido-1-(5-phospho-D-ribosyl)imidazole-4-carboxamide in the cytosol. IMP cyclohydrolase (EC 3.5.4.10), encoded by WP_014449579.1.
- 10-Formyltetrahydrofolate + N1-(5-Phospho-D-ribosyl)glycinamide <=> N2-Formyl-N1-(5-phospho-D-ribosyl)glycinamide + H+ + 5,6,7,8-Tetrahydrofolate in the cytosol. Phosphoribosylglycinamide formyltransferase (EC 2.1.2.2), encoded by WP_014450089.1.
- ATP + N2-Formyl-N1-(5-phospho-D-ribosyl)glycinamide + L-Glutamine + H2O => ADP + 2-(Formamido)-N1-(5-phospho-D-ribosyl)acetamidine + L-Glutamate + H+ + Phosphate in the cytosol. Phosphoribosylformylglycinamidine synthase (EC 6.3.5.3), encoded by WP_014449117.1 or WP_014449118.1.
- ATP + 2-(Formamido)-N1-(5-phospho-D-ribosyl)acetamidine => ADP + 5-amino-1-(5-phospho-D-ribosyl)imidazole + 2 H+ + Phosphate in the cytosol. Phosphoribosylaminoimidazole synthase (EC 6.3.3.1), encoded by WP_014450090.1.
- 5-amino-1-(5-phospho-D-ribosyl)imidazole + ATP + Bicarbonate => 5-phosphoribosyl-5-carboxyaminoimidazole + ADP + H+ + Phosphate in the cytosol. Phosphoribosylaminoimidazole carboxylase (EC 6.3.4.18), encoded by WP_014449291.1.
- 5-amino-1-(5-phospho-D-ribosyl)imidazole-4-carboxylate <=> 5-phosphoribosyl-5-carboxyaminoimidazole in the cytosol. Phosphoribosylaminoimidazole carboxylase (mutase rxn) (EC 5.4.99.18), encoded by WP_014449290.1.
- L-Aspartate + Carbamoyl phosphate => N-Carbamoyl-L-aspartate + H+ + Phosphate in the cytosol. Aspartate carbamoyltransferase (EC 2.1.3.2), encoded by WP_014448924.1.
- (S)-Dihydroorotate + H2O <=> N-Carbamoyl-L-aspartate + H+ in the cytosol. Dihydroorotase (EC 3.5.2.3), encoded by WP_014448925.1.
- ATP + L-Glutamine + H2O + UTP => ADP + CTP + L-Glutamate + 2 H+ + Phosphate in the cytosol. CTP synthase (glutamine) (EC 6.3.4.2), encoded by WP_014448957.1.
- (S)-Dihydroorotate + Ubiquinone-8 => Orotate + Ubiquinol-8 in the cytosol. Dihydoorotic acid dehydrogenase (quinone8), encoded by WP_014448868.1.
- Orotidine 5'-phosphate + Diphosphate <=> Orotate + 5-Phospho-alpha-D-ribose 1-diphosphate in the cytosol. Orotate phosphoribosyltransferase (EC 2.4.2.10), encoded by WP_014448274.1.
- L-Glutamine + H2O + 5-Phospho-alpha-D-ribose 1-diphosphate => L-Glutamate + Diphosphate + 5-Phospho-beta-D-ribosylamine in the cytosol. Glutamine phosphoribosyldiphosphate amidotransferase (EC 2.4.2.14), encoded by WP_014449116.1.
- ATP + Glycine + 5-Phospho-beta-D-ribosylamine <=> ADP + N1-(5-Phospho-D-ribosyl)glycinamide + H+ + Phosphate in the cytosol. Phosphoribosylglycinamide synthase (EC 6.3.4.13), encoded by WP_014449578.1.
- (S)-Dihydroorotate + Menaquinone 8 => Menaquinol 8 + Orotate in the cytosol. Dihydroorotic acid (menaquinone-8), encoded by WP_014448868.1.
- (S)-Dihydroorotate + O2 => Hydrogen peroxide + Orotate in the cytosol. Dihydoorotic acid dehydrogenase  irreversible (EC 1.3.99.11), encoded by WP_014448868.1.
- H2O + IMP + NAD+ => H+ + NADH + Xanthosine 5'-phosphate in the cytosol. IMP dehydrogenase (EC 1.1.1.205), encoded by WP_014448938.1 or WP_014449162.1.
- ATP + Ammonium + Xanthosine 5'-phosphate => AMP + GMP + 2 H+ + Diphosphate in the cytosol. GMP synthase (EC 6.3.5.2), encoded by WP_014448937.1 or WP_014449243.1.
- ATP + L-Glutamine + H2O + Xanthosine 5'-phosphate => AMP + L-Glutamate + GMP + 2 H+ + Diphosphate in the cytosol. GMP synthase (EC 6.3.5.2), encoded by WP_014448937.1 or WP_014449243.1.
- H+ + Orotidine 5'-phosphate => CO2 + UMP in the cytosol. Orotidine-5'-phosphate decarboxylase (EC 4.1.1.23), encoded by WP_081495448.1.
- 5-amino-1-(5-phospho-D-ribosyl)imidazole-4-carboxylate + L-Aspartate + ATP => (S)-2-[5-Amino-1-(5-phospho-D-ribosyl)imidazole-4-carboxamido]succinate + ADP + H+ + Phosphate in the cytosol. Phosphoribosylaminoimidazolesuccinocarboxamide synthase (EC 6.3.2.6), encoded by WP_014449324.1.